Organism: Absidia repens. Proteins placed by automatic annotation (unreviewed entries).

Member: glycine hydroxymethyltransferase (EC 2.1.2.1). Genes: BCR42DRAFT_357667 (A0A1X2I7D8), BCR42DRAFT_490913 (A0A1X2II34), BCR42DRAFT_491031 (A0A1X2IIC9), BCR42DRAFT_447542 (A0A1X2IVG9)
  (6R)-5,10-methylene-5,6,7,8-tetrahydrofolate + glycine + H2O = (6S)-5,6,7,8-tetrahydrofolate + L-serine [RHEA:15481]
Member: formate--tetrahydrofolate ligase (EC 6.3.4.3). Genes: BCR42DRAFT_460563 (A0A1X2IHW4)
  (6S)-5,6,7,8-tetrahydrofolate + formate + ATP = (6R)-10-formyltetrahydrofolate + ADP + phosphate [RHEA:20221]
Other members. Genes: BCR42DRAFT_382019 (A0A1X2I4Q0), BCR42DRAFT_357873 (A0A1X2I6I3), BCR42DRAFT_420878 (A0A1X2I967), BCR42DRAFT_418521 (A0A1X2ID59), BCR42DRAFT_448762 (A0A1X2IQA7), BCR42DRAFT_363048 (A0A1X2IZW1)

Pathway: tetrahydrofolate interconversion (one-carbon metabolism) in Absidia repens.
